A KEGG organism pathway
Organism: Megalodesulfovibrio gigas (Prokaryotes > Bacteria > Thermodesulfobacteriota > Megalodesulfovibrio)
The steps and any description are KEGG's general ones. This genome's genes are matched to them by orthology.

Genes
  DGI_2879: putative ribonuclease, Rne/Rng family [K08300; EC 3.1.26.12]
  eno (DGI_0704): putative phosphopyruvate hydratase [K01689; EC 4.2.1.11]
  DGI_1552: putative polynucleotide phosphorylase/polyadenylase [K00962; EC 2.7.7.8]
  DGI_1169: putative DEAD/DEAH box helicase domain protein [K11927; EC 5.6.2.7]
  rnr (DGI_2548): putative ribonuclease R [K12573; EC 3.1.13.1]
  rho (DGI_3383): putative transcription termination factor Rho [K03628]
  DGI_0645: putative phosphodiesterase [K18682; EC 3.1.-.-]
  DGI_1594: hypothetical protein [K12574; EC 3.1.-.-]
  pfkA (DGI_2195): putative diphosphate--fructose-6-phosphate 1-phosphotransferase [K00850; EC 2.7.1.11]
  dnaK (DGI_3208): putative molecular chaperone DnaK [K04043]
  DGI_3019: putative chaperonin GroEL [K04077; EC 5.6.1.7]
  DGI_1509: putative metal dependent phosphohydrolase [K00970; EC 2.7.7.19]

This pathway is RNA degradation - Megalodesulfovibrio gigas.
KEGG pathway dgg03018
Class: Genetic Information Processing > Folding, sorting and degradation
